L-tryptophan biosynthesis in Aureimonas phyllosphaerae

Class: Amino-acid biosynthesis. Proteins placed by automatic annotation (unreviewed entries).

Sub-pathway: L-tryptophan from chorismate
Step 1 of 5: anthranilate synthase (EC 4.1.3.27). Genes: GGR05_001978 (A0A7W6FU42)
  chorismate + L-glutamine = anthranilate + pyruvate + L-glutamate + H(+) [RHEA:21732]
Step 2 of 5: anthranilate phosphoribosyltransferase (EC 2.4.2.18). Genes: trpD (GGR05_000955, A0A7W6FT64)
  N-(5-phospho-beta-D-ribosyl)anthranilate + diphosphate = 5-phospho-alpha-D-ribose 1-diphosphate + anthranilate [RHEA:11768]
Step 3 of 5: phosphoribosylanthranilate isomerase (EC 5.3.1.24). Genes: trpF (GGR05_003585, A0A7W6BWN7)
  N-(5-phospho-beta-D-ribosyl)anthranilate = 1-(2-carboxyphenylamino)-1-deoxy-D-ribulose 5-phosphate [RHEA:21540]
Step 4 of 5: indole-3-glycerol-phosphate synthase (EC 4.1.1.48). Genes: trpC (GGR05_000954, A0A7W6BTL7)
  1-(2-carboxyphenylamino)-1-deoxy-D-ribulose 5-phosphate + H(+) = (1S,2R)-1-C-(indol-3-yl)glycerol 3-phosphate + CO2 + H2O [RHEA:23476]
Step 5 of 5: tryptophan synthase (EC 4.2.1.20). Genes: trpB (GGR05_003586, A0A7W6BZ45), trpA (GGR05_003588, A0A7W6C2T7)
  (1S,2R)-1-C-(indol-3-yl)glycerol 3-phosphate + L-serine = D-glyceraldehyde 3-phosphate + L-tryptophan + H2O [RHEA:10532]
